D-ribose degradation in Enterovibrio nigricans DSM 22720

Class: Carbohydrate metabolism. Proteins placed by automatic annotation (unreviewed entries).

Sub-pathway: D-ribose 5-phosphate from beta-D-ribopyranose
Step 1 of 2: D-ribose pyranase (EC 5.4.99.62). Genes: rbsD (SAMN02745132_03182, A0A1T4V4D0)
  beta-D-ribopyranose = beta-D-ribofuranose [RHEA:25432]
Step 2 of 2: ribokinase (EC 2.7.1.15). Genes: rbsK (SAMN02745132_03186, A0A1T4V5Q3)
  D-ribose + ATP = D-ribose 5-phosphate + ADP + H(+) [RHEA:13697]
